Non-homologous end-joining - Phyllopteryx taeniolatus (common seadragon)
KEGG pathway ptao03450
Organism: Phyllopteryx taeniolatus (common seadragon) (Eukaryotes > Animals > Fishes > other Teleostei)
Projected from a reference pathway through KEGG orthologs, so not all of it need apply to this organism.
Class: Genetic Information Processing > Replication and repair

[Genes]
- dntt (133485853): DNA nucleotidylexotransferase isoform X1 [K00977; EC 2.7.7.31]
- poll (133476429): DNA polymerase lambda isoform X1 [K03512; EC 2.7.7.7, 4.2.99.-]
- fen1 (133470500): flap endonuclease 1 isoform X1 [K04799; EC 3.1.-.-]
- zgc:110269 (133488669): probable flap endonuclease 1 homolog [K04799; EC 3.1.-.-]
- prkdc (133469880): DNA-dependent protein kinase catalytic subunit [K06642; EC 2.7.11.1]
- lig4 (133483889): DNA ligase 4 [K10777; EC 6.5.1.1]
- mre11a (133482692): double-strand break repair protein MRE11 [K10865]
- rad50 (133467213): DNA repair protein RAD50 [K10866; EC 3.6.-.-]
- xrcc6 (133469377): ATP-dependent DNA helicase 2 subunit 1 [K10884]
- xrcc5 (133486752): ATP-dependent DNA helicase 2 subunit 2 [K10885]
- dclre1c (133471788): DNA cross-link repair 1C protein [K10887; EC 3.1.-.-]
- nhej1 (133480766): non-homologous end-joining factor 1 [K10980]
